UDP-N-acetyl-alpha-D-glucosamine biosynthesis in Camelus dromedarius

Class: Nucleotide-sugar biosynthesis. Proteins placed by automatic annotation (unreviewed entries).

Sub-pathway: N-acetyl-alpha-D-glucosamine 1-phosphate from alpha-D-glucosamine 6-phosphate (route I)
Step 1 of 2: glucosamine-phosphate N-acetyltransferase (EC 2.3.1.4). Genes: Cadr_000005986 (A0A5N4E1J5)
  D-glucosamine 6-phosphate + acetyl-CoA = N-acetyl-D-glucosamine 6-phosphate + CoA + H(+) [RHEA:10292]
Step 2 of 2: phosphoacetylglucosamine mutase (EC 5.4.2.3). Genes: Cadr_000009965 (A0A5N4DVW8)
  N-acetyl-alpha-D-glucosamine 1-phosphate = N-acetyl-D-glucosamine 6-phosphate [RHEA:23804]

Sub-pathway: alpha-D-glucosamine 6-phosphate from D-fructose 6-phosphate
Step 1 of 1: glucosamine-6-phosphate deaminase (EC 3.5.99.6). Genes: Cadr_000030126 (A0A5N4C062), Cadr_000004805 (A0A5N4EEI4), Cadr_000002110 (A0A5N4EFN9)
  alpha-D-glucosamine 6-phosphate + H2O = beta-D-fructose 6-phosphate + NH4(+) [RHEA:12172]
Step 1 of 1: glutamine--fructose-6-phosphate transaminase (isomerizing) (EC 2.6.1.16). Genes: Cadr_000025877 (A0A5N4CJR7), Cadr_000018280 (A0A5N4D6X8)
  D-fructose 6-phosphate + L-glutamine = D-glucosamine 6-phosphate + L-glutamate [RHEA:13237]
